Pathway: Pertussis - Mustela lutreola (European mink)
KEGG pathway mlk05133
Organism: Mustela lutreola (European mink) (Eukaryotes > Animals > Mammals > Carnivora)
Projected from a reference pathway through KEGG orthologs, so not all of it need apply to this organism.
Class: Human Diseases > Infectious disease: bacterial

Pertussis, also known as whooping cough, is an acute respiratory infectious disease caused by a bacteria called Bordetella Pertussis. The characteristic symptoms are paroxysmal cough, inspiratory wheezing and post-tussive vomiting. Following the inhalation of respiratory secretions from an infected individual, bacteria enter the upper respiratory tract and adhere to epithelial cells. Several adhesion factors have been implicated: the filamentous hemagglutinin (FHA), fimbriae, and pertactin (Prn). Pertussis toxin (Ptx) and adenylate cyclase toxin (ACT) have been identified so far as major protein toxins of B. pertussis. PTX is a hexameric AB5-type exotoxin. Catalytic A subunit catalyzes the ADP-ribosylation of the Gi subunits of the heterotrimeric G protein, then inhibits multiple downstream pathways. ACT is able to penetrate the cytoplasmic membrane of host cells and becomes activated through the cleavage and the binding of calmodulin (CaM). Activated ACT converts ATP to cyclic AMP and subverts cellular signaling pathways.

Interactions and regulation (reference wiring, genes placed by orthology)
Key: -> activation, -| inhibition, => induced expression, =| repressed expression, --- binding, -+- dissociation, ..> indirect effect, -/- lost interaction, ... state change.
ATP is linked to RHOA/131811641 [RHOA] (relation type not given)
RHOA/131811641 [RHOA] -> CFL2/CFL1 (indirect effect)
Potassium cation is linked to the complex of NLRP3 + 131819704 [PYCARD] (relation type not given)
the complex of NLRP3 + 131819704 [PYCARD] -> IL1B
3',5'-Cyclic AMP is linked to MAPK12 group (MAPK12, MAPK11, MAPK13, MAPK14) and MAPK1/MAPK3 (relation type not given)
MAPK12 group -> FOS/JUN (phosphorylation)
MAPK1/MAPK3 -> FOS/JUN (phosphorylation)
SERPING1 -| the complex of C1R + C1S + C1QA/C1QB/C1QC
the complex of C1R + C1S + C1QA/C1QB/C1QC -> the complex of C4A + C2
the complex of C4A + C2 -> C3; C5 (indirect effect)
C4BPB/131814842 [C4BPA] -| C4A
IRF1 => IL12A/IL12B
IRF8 => IL12A/IL12B
TLR4 -> the complex of MYD88 + TIRAP; TICAM2
TLR4 -> MAPK1/MAPK3; GNAI1/GNAI2/GNAI3 (phosphorylation, indirect effect)
TICAM2 -> TICAM1
TICAM1 -> IRF3 (indirect effect)
GNAI1/GNAI2/GNAI3 -> MAPK12 group; MAPK8/MAPK10/MAPK9; MAPK1/MAPK3 (phosphorylation, indirect effect)
MAPK8/MAPK10/MAPK9 -> FOS/JUN (phosphorylation)
MYD88 -> the complex of IRAK1 + IRAK4
the complex of IRAK1 + IRAK4 -> TRAF6
TRAF6 -> MAPK12 group; MAPK8/MAPK10/MAPK9 (phosphorylation, indirect effect)
TRAF6 -> NFKB1/RELA (indirect effect)
NOD1 -> IL1A/IL1B (indirect effect)
IL1A/IL1B -> NOS2 (indirect effect)

Genes
ITGA5 (131838659): integrin alpha-5 isoform X1 [K06484]
ITGB1 (131838306): integrin beta-1 [K05719]
ITGAM (131819539): integrin alpha-M isoform X1 [K06461]
ITGB2 (131825470): integrin beta-2 [K06464]
CALML4 (131835976): calmodulin-like protein 4 isoform X1 [K02183]
CALM1 (131836771): calmodulin-1 isoform X1 [K02183]
131838058: calmodulin-like protein 3 [K02183]
131839863: calmodulin-like [K02183]
CALM2 (131808503): calmodulin-2 [K02183]
CALM3 (131817928): calmodulin-3 [K02183]
CALML6 (131810396): calmodulin-like protein 6 [K02183]
131811641: transforming protein RhoA-like [K04513]
RHOA (131823928): transforming protein RhoA [K04513]
CFL2 (131836460): cofilin-2 [K05765]
CFL1 (131815757): cofilin-1 isoform X1 [K05765]
CASP3 (131820467): caspase-3 [K02187; EC 3.4.22.56]
CASP7 (131830675): caspase-7 [K04397; EC 3.4.22.60]
131819704: apoptosis-associated speck-like protein containing a CARD [K12799]
NLRP3 (131832694): NACHT, LRR and PYD domains-containing protein 3 isoform X1 [K12800]
IL1B (131840429): interleukin-1 beta [K04519]
C1QA (131809889): complement C1q subcomponent subunit A isoform X1 [K03986]
C1QB (131809706): complement C1q subcomponent subunit B [K03987]
C1QC (131809941): complement C1q subcomponent subunit C [K03988]
C1R (131838482): complement C1r subcomponent [K01330; EC 3.4.21.41]
C1S (131838481): complement C1s subcomponent [K01331; EC 3.4.21.42]
C2 (131834325): complement C2 isoform X1 [K01332; EC 3.4.21.43]
C4A (131834320): complement C4-A [K03989]
C3 (131823371): complement C3 [K03990]
C5 (131812383): complement C5 [K03994]
SERPING1 (131812813): plasma protease C1 inhibitor [K04001]
131814842: C4b-binding protein alpha chain-like isoform X1 [K04002]
C4BPB (131815030): C4b-binding protein beta chain [K04003]
LY96 (131826700): lymphocyte antigen 96 isoform X1 [K05400]
TLR4 (131812598): toll-like receptor 4 isoform X1 [K10160]
CD14 (131832147): monocyte differentiation antigen CD14 [K04391]
TIRAP (131838437): toll/interleukin-1 receptor domain-containing adapter protein isoform X1 [K05403]
MYD88 (131824370): myeloid differentiation primary response protein MyD88 isoform X1 [K04729]
IRAK4 (131838863): interleukin-1 receptor-associated kinase 4 isoform X1 [K04733; EC 2.7.11.1]
IRAK1 (131820794): interleukin-1 receptor-associated kinase 1 isoform X1 [K04730; EC 2.7.11.1]
TRAF6 (131811444): TNF receptor-associated factor 6 [K03175; EC 2.3.2.27]
NFKB1 (131829855): nuclear factor NF-kappa-B p105 subunit isoform X1 [K02580]
RELA (131815578): transcription factor p65 [K04735]
TICAM2 (131832606): TIR domain-containing adapter molecule 2 [K05409]
TICAM1 (131823341): TIR domain-containing adapter molecule 1 [K05842]
IRF3 (131817460): interferon regulatory factor 3 [K05411]
MAPK12 (131839655): mitogen-activated protein kinase 12 isoform X1 [K04441; EC 2.7.11.24]
MAPK11 (131839656): mitogen-activated protein kinase 11 [K04441; EC 2.7.11.24]
MAPK13 (131834189): mitogen-activated protein kinase 13 isoform X1 [K04441; EC 2.7.11.24]
MAPK14 (131834191): mitogen-activated protein kinase 14 isoform X1 [K04441; EC 2.7.11.24]
MAPK8 (131828723): mitogen-activated protein kinase 8 isoform X1 [K04440; EC 2.7.11.24]
MAPK10 (131831160): mitogen-activated protein kinase 10 isoform X1 [K04440; EC 2.7.11.24]
MAPK9 (131832665): mitogen-activated protein kinase 9 isoform X1 [K04440; EC 2.7.11.24]
MAPK1 (131811758): mitogen-activated protein kinase 1 [K04371; EC 2.7.11.24]
MAPK3 (131820131): mitogen-activated protein kinase 3 [K04371; EC 2.7.11.24]
FOS (131836857): protein c-Fos [K04379]
JUN (131809019): transcription factor Jun [K04448]
IL6 (131829493): interleukin-6 [K05405]
IL12A (131824928): interleukin-12 subunit alpha [K05406]
IL12B (131831849): interleukin-12 subunit beta isoform X1 [K05425]
IL23A (131838601): interleukin-23 subunit alpha isoform X1 [K05426]
TNF (131834372): tumor necrosis factor isoform X1 [K03156]
IL10 (131815004): interleukin-10 [K05443]
IRF1 (131832020): interferon regulatory factor 1 [K09444]
IRF8 (131817799): interferon regulatory factor 8 isoform X1 [K10155]
131828764: pulmonary surfactant-associated protein A-like [K10067]
GNAI1 (131829305): guanine nucleotide-binding protein G(i) subunit alpha-1 isoform X1 [K04630]
GNAI2 (131823969): guanine nucleotide-binding protein G(i) subunit alpha-2 [K04630]
GNAI3 (131810079): guanine nucleotide-binding protein G(i) subunit alpha-3 [K04630]
CXCL8 (131823207): interleukin-8 [K10030]
CXCL6 (131823204): C-X-C motif chemokine 6 [K05506]
NOD1 (131829574): nucleotide-binding oligomerization domain-containing protein 1 [K08727]
IL1A (131840430): interleukin-1 alpha [K04383]
NOS2 (131816344): nitric oxide synthase, inducible isoform X1 [K13241; EC 1.14.13.39]

Compounds on the reference map, across all species
ATP; Calcium cation; Potassium cation; Nicotinate; Lipopolysaccharide; Heparin; 3',5'-Cyclic AMP; Glycolipid; Magnesium sulfate; Lipooligosaccharide

Related pathways
MAPK signaling pathway; Apoptosis; Complement and coagulation cascades; Toll-like receptor signaling pathway
